One subsystem of 2583452.3 (emmamglass/ProbioticsAndWomensHealth), a genome-scale metabolic model of Amedibacterium intestinale: 7 reactions and 5 genes.
The model file names no subsystems; reactions are grouped by the subsystem or pathway that their identifiers have in BiGG, VMH, KEGG or MetaCyc, so a group may be only a fragment of its pathway.
The model names genes by KEGG entries, such as aarg:Aargi30884_28930. These are probably homologs, not this organism's own genes.

1. ATP:pantothenate 4'-phosphotransferase, EC 2.7.1.33, 2.7.1.34
   Pantetheine + ATP <-> Phosphopantetheine + ADP + H+  (cytosol)
   Genes: aarg:Aargi30884_28930

2. Pantetheine-Phosphate Adenylyltransferase, EC 2.7.7.3
   ATP + Phosphopantetheine -> PPi + Dephospho-CoA  (cytosol)
   Genes: aarg:Aargi30884_08210

3. Dephospho-Coa Kinase, EC 2.7.1.24
   Dephospho-CoA + ATP -> ADP + CoA + H+  (cytosol)
   Genes: aarg:Aargi30884_02930

4. ATP:pantothenate 4'-phosphotransferase, EC 2.7.1.33
   PAN + ATP <-> ADP + H+ + 4-phosphopantothenate  (cytosol)
   Genes: aarg:Aargi30884_28930

5. (R)-4'-Phosphopantothenate:L-Cysteine Ligase, EC 6.3.2.5
   4-phosphopantothenate + CTP + L-Cysteine -> PPi + CMP + 2 H+ + (R)-4'-Phosphopantothenoyl-L-cysteine  (cytosol)
   Genes: ast:Asulf_00329 or absi:A9CBEGH2_01140

6. N-[(R)-4'-Phosphopantothenoyl]-L-cysteine carboxy-lyase, EC 4.1.1.36
   (R)-4'-Phosphopantothenoyl-L-cysteine + H+ -> Phosphopantetheine + CO2  (cytosol)
   Genes: ast:Asulf_00329 or absi:A9CBEGH2_01140

7. ATP:pantothenate 4'-phosphotransferase, EC 2.7.1.33
   N-Pantothenoylcysteine + ATP <-> ADP + H+ + (R)-4'-Phosphopantothenoyl-L-cysteine  (cytosol)
   Genes: aarg:Aargi30884_28930

Subsystem: Pantothenate and CoA biosynthesis